External stimuli response > gravity
Lonicera japonica, MapMan bin assignment (PLAZA 5.0)

Identifier: 26.3
Parent bin: External stimuli response
Child terms with annotated genes: External stimuli response > gravity > sensing and signalling (15)

External stimuli response > gravity > sensing and signalling (15):
Lj2A428T27, Lj2C52T18, Lj3A1012T66, Lj3A1048G19, Lj3C51T2, Lj3C55T7, Lj4A174T34, Lj4C694G10, Lj4C82T4, Lj4P163T26, Lj5C33T9, Lj6A754T52, Lj6A830G30, Lj7C368T11, Lj7P98T4
